Beta oxidation of di-unsaturated fatty acids (n-6) (mitochondrial) in Haemonchus contortus
Subsystem of L4m_c (haecon-GEM), a genome-scale metabolic model of Haemonchus contortus. It holds 11 reactions and 9 genes.

1. MAR03281, EC 4.2.1.17
   H2O + trans,cis,cis-2,7,10-hexadecatrienoyl-CoA => (3S)-3-hydroxy-cis,cis-palmito-7,10-dienoyl-CoA  (mitochondria)
   Genes: V3C99_004001 and V3C99_005832 and V3C99_013974

2. MAR03282, EC 1.1.1.35, 1.1.1.211
   (3S)-3-hydroxy-cis,cis-palmito-7,10-dienoyl-CoA + NAD+ => 3-oxo-cis,cis-7,10-hexadecadienoyl-CoA + H+ + NADH  (mitochondria)
   Genes: V3C99_005832 and V3C99_009075 and V3C99_018939

3. MAR03283, EC 2.3.1.16, 1.1.1.211
   3-oxo-cis,cis-7,10-hexadecadienoyl-CoA + CoA => acetyl-CoA + cis,cis-myristo-5,8-dienoyl-CoA  (mitochondria)
   Genes: V3C99_000507 and V3C99_002456 and V3C99_005832

4. MAR03285, EC 4.2.1.17
   H2O + trans-2-cis,cis-5,8-tetradecatrienoyl-CoA => 3(S)-hydroxy-(5Z,8Z)-tetradecadienoyl-CoA  (mitochondria)
   Genes: V3C99_004001 and V3C99_005832 and V3C99_013974

5. MAR03286, EC 1.1.1.35, 1.1.1.211
   3(S)-hydroxy-(5Z,8Z)-tetradecadienoyl-CoA + NAD+ => 3-oxo-cis,cis-5,8-tetradecadienoyl-CoA + H+ + NADH  (mitochondria)
   Genes: V3C99_005832 and V3C99_009075 and V3C99_018939

6. MAR03287, EC 2.3.1.16, 1.1.1.211
   3-oxo-cis,cis-5,8-tetradecadienoyl-CoA + CoA => acetyl-CoA + cis,cis-3,6-dodecadienoyl-CoA  (mitochondria)
   Genes: V3C99_000507 and V3C99_002456 and V3C99_005832

7. cis,cis-3,6-Dodecadienoyl-CoA delta3-cis-delta2-trans-isomerase, EC 5.3.3.8, 5.3.3.-
   cis,cis-3,6-dodecadienoyl-CoA => trans,cis-lauro-2,6-dienoyl-CoA  (mitochondria)
   Genes: V3C99_011883 or V3C99_013502 or V3C99_013974

8. MAR03290, EC 4.2.1.17
   H2O + trans,cis-lauro-2,6-dienoyl-CoA => (3S)-3-hydroxydodec-cis-6-enoyl-CoA  (mitochondria)
   Genes: V3C99_004001 and V3C99_005832 and V3C99_013974

9. MAR03292, EC 1.1.1.35, 1.1.1.211
   (3S)-3-hydroxydodec-cis-6-enoyl-CoA + NAD+ => 3-oxolaur-6-cis-enoyl-CoA + H+ + NADH  (mitochondria)
   Genes: V3C99_005832 and V3C99_009075 and V3C99_018939

10. MAR03293, EC 2.3.1.16, 1.1.1.211
   3-oxolaur-6-cis-enoyl-CoA + CoA => 4-cis-decenoyl-CoA + acetyl-CoA  (mitochondria)
   Genes: V3C99_000507 and V3C99_002456 and V3C99_005832

11. MAR03298, EC 5.3.3.8
   trans-3-decenoyl-CoA => (2E)-decenoyl-CoA  (mitochondria)
   Genes: V3C99_013502